D-alanine biosynthesis in Duganella guangzhouensis

Class: Amino-acid biosynthesis. Proteins placed by automatic annotation (unreviewed entries).

Sub-pathway: D-alanine from L-alanine
Step 1 of 1: alanine racemase (EC 5.1.1.1). Genes: alr (GJ699_31840, A0A6I2LE89)
  L-alanine = D-alanine [RHEA:20249]
